One subsystem of AGORA2 Leuconostoc pseudomesenteroides ERR2221296, a genome-scale metabolic model of Leuconostoc pseudomesenteroides ERR2221296, version 2.01: 4 reactions and 3 genes.
Reactions are grouped by the subsystem they have in other AGORA2 strains.

reaction | equation | compartment | EC | gene rule | PMID
N-acetylglutamate synthase | Acetyl-CoA + L-glutamate => N-acetyl-L-glutamate(2-) + Coenzyme A + proton | cytoplasm | 2.3.1.1 | ERR2221296.contigs.RAST.CDS.1400 | -
N-acetyl-g-glutamyl-phosphate reductase | 2-acetamido-5-oxopentanoate + Nicotinamide adenine dinucleotide phosphate + hydrogenphosphate <=> N-acetyl-L-gamma-glutamyl phosphate(3-) + proton + Nicotinamide adenine dinucleotide phosphate - reduced | cytoplasm | 1.2.1.38 | ERR2221296.contigs.RAST.CDS.1401 | -
L-Glutamate 5-Semialdehyde Dehydratase (Spontaneous) | L-Glutamate 5-semialdehyde => 1-Pyrroline-5-carboxylate + Water + proton | cytoplasm | - | - | -
ornithine carbamoyltransferase | Carbamoyl phosphate + Ornithine <=> L-citrulline + proton + hydrogenphosphate | cytoplasm | 2.1.3.3 | ERR2221296.contigs.RAST.CDS.1232 | -

Subsystem: Urea cycle